Peptidoglycan biosynthesis in Yoonia tamlensis

Class: Cell wall biogenesis. Proteins placed by automatic annotation (unreviewed entries).

Member: D-alanine--D-alanine ligase (EC 6.3.2.4). Genes: ddl (SAMN04488005_3005, A0A1I6HUT5)
  2 D-alanine + ATP = D-alanyl-D-alanine + ADP + phosphate + H(+) [RHEA:11224]
Member: UDP-N-acetylmuramate dehydrogenase (EC 1.3.1.98). Genes: murB (SAMN04488005_1899, A0A1I6GMM6)
  UDP-N-acetyl-alpha-D-muramate + NADP(+) = UDP-N-acetyl-3-O-(1-carboxyvinyl)-alpha-D-glucosamine + NADPH + H(+) [RHEA:12248]
Member: glutamate racemase (EC 5.1.1.3). Genes: murI (SAMN04488005_1110, A0A1I6G5E9)
  L-glutamate = D-glutamate [RHEA:12813]
Member: UDP-N-acetylmuramoyl-L-alanine--D-glutamate ligase (EC 6.3.2.9). Genes: murD (SAMN04488005_1905, A0A1I6GMI0)
  UDP-N-acetyl-alpha-D-muramoyl-L-alanine + D-glutamate + ATP = UDP-N-acetyl-alpha-D-muramoyl-L-alanyl-D-glutamate + ADP + phosphate + H(+) [RHEA:16429]
Member: UDP-N-acetylglucosamine 1-carboxyvinyltransferase (EC 2.5.1.7). Genes: murA (SAMN04488005_0780, A0A1I6FZA0)
  phosphoenolpyruvate + UDP-N-acetyl-alpha-D-glucosamine = UDP-N-acetyl-3-O-(1-carboxyvinyl)-alpha-D-glucosamine + phosphate [RHEA:18681]
Member: UDP-N-acetylmuramate--L-alanine ligase (EC 6.3.2.8). Genes: murC (SAMN04488005_1901, A0A1I6GMP4)
  UDP-N-acetyl-alpha-D-muramate + L-alanine + ATP = UDP-N-acetyl-alpha-D-muramoyl-L-alanine + ADP + phosphate + H(+) [RHEA:23372]
Member: UDP-N-acetylmuramoyl-L-alanyl-D-glutamate--2,6-diaminopimelate ligase (EC 6.3.2.13). Genes: murE (SAMN04488005_0889, A0A1I6G154)
  UDP-N-acetyl-alpha-D-muramoyl-L-alanyl-D-glutamate + meso-2,6-diaminopimelate + ATP = UDP-N-acetyl-alpha-D-muramoyl-L-alanyl-gamma-D-glutamyl-meso-2,6-diaminopimelate + ADP + phosphate + H(+) [RHEA:23676]
Member: peptidoglycan glycosyltransferase (EC 2.4.99.28). Genes: SAMN04488005_0982 (A0A1I6G2U5), SAMN04488005_1073 (A0A1I6G4U4), mrdB (SAMN04488005_2340, A0A1I6GYC3), mtgA (SAMN04488005_2544, A0A1I6HD91), SAMN04488005_3139 (A0A1I6HZ64)
  [GlcNAc-(1->4)-Mur2Ac(oyl-L-Ala-gamma-D-Glu-L-Lys-D-Ala-D-Ala)](n)-di-trans,octa-cis-undecaprenyl diphosphate + beta-D-GlcNAc-(1->4)-Mur2Ac(oyl-L-Ala-gamma-D-Glu-L-Lys-D-Ala-D-Ala)-di-trans,octa-cis-undecaprenyl diphosphate = [GlcNAc-(1->4)-Mur2Ac(oyl-L-Ala-gamma-D-Glu-L-Lys-D-Ala-D-Ala)](n+1)-di-trans,octa-cis-undecaprenyl diphosphate + di-trans,octa-cis-undecaprenyl diphosphate + H(+) [RHEA:23708]
Member: phospho-N-acetylmuramoyl-pentapeptide-transferase (EC 2.7.8.13). Genes: mraY (SAMN04488005_0891, A0A1I6G135)
  UDP-N-acetyl-alpha-D-muramoyl-L-alanyl-gamma-D-glutamyl-meso-2,6-diaminopimeloyl-D-alanyl-D-alanine + di-trans,octa-cis-undecaprenyl phosphate = di-trans,octa-cis-undecaprenyl diphospho-N-acetyl-alpha-D-muramoyl-L-alanyl-D-glutamyl-meso-2,6-diaminopimeloyl-D-alanyl-D-alanine + UMP [RHEA:28386]
Member: undecaprenyldiphospho-muramoylpentapeptide beta-N-acetylglucosaminyltransferase (EC 2.4.1.227). Genes: murG (SAMN04488005_1902, A0A1I6GMQ3)
  di-trans,octa-cis-undecaprenyl diphospho-N-acetyl-alpha-D-muramoyl-L-alanyl-D-glutamyl-meso-2,6-diaminopimeloyl-D-alanyl-D-alanine + UDP-N-acetyl-alpha-D-glucosamine = di-trans,octa-cis-undecaprenyl diphospho-[N-acetyl-alpha-D-glucosaminyl-(1->4)]-N-acetyl-alpha-D-muramoyl-L-alanyl-D-glutamyl-meso-2,6-diaminopimeloyl-D-alanyl-D-alanine + UDP + H(+) [RHEA:31227]
Other members. Genes: SAMN04488005_0128 (A0A1I6FNZ3), SAMN04488005_0214 (A0A1I6FPR5), SAMN04488005_1479 (A0A1I6GDL7), SAMN04488005_1822 (A0A1I6GKY3), murJ (SAMN04488005_2271, A0A1I6GX20), SAMN04488005_2739 (A0A1I6HI91), SAMN04488005_2741 (A0A1I6HIC3)
